EMBL GEMs Planktomarina temperata RCA23: Fatty acid activation
Organism: Planktomarina temperata RCA23
3 reactions and 4 genes.
The model file names no subsystems; reactions are grouped by the subsystem or pathway that their identifiers have in BiGG, VMH, KEGG or MetaCyc, so a group may be only a fragment of its pathway.

- ATP + CoA + Hexadecanoate (n-C16:0) → AMP + Palmitoyl-CoA (n-C16:0CoA) + Diphosphate in the cytosol. Fatty acid  CoA ligase  hexadecanoate (EC 6.2.1.3), encoded by WP_044048739.1 or WP_044048933.1 or QST88_RS10910 [WP_044050815_1] or WP_044051631.1.
- ATP + CoA + Hexadecenoate (n-C16:1) → AMP + Hexadecenoyl-CoA (n-C16:1CoA) + Diphosphate in the cytosol. Fatty acid  CoA ligase  hexadecenoate, encoded by WP_044048933.1 or QST88_RS10910 [WP_044050815_1].
- ATP + CoA + Octadecenoate (n-C18:1) → AMP + Octadecenoyl-CoA (n-C18:1CoA) + Diphosphate in the cytosol. Fatty acid  CoA ligase  octadecenoate, encoded by WP_044048933.1 or QST88_RS10910 [WP_044050815_1].